Protein homeostasis > ubiquitin-proteasome system > ubiquitin-fold protein conjugation > Cullin-based ubiquitylation complexes > CUL4-DDB1 E3 ubiquitin ligase complexes > COP10-DET1 module > E2 conjugating enzyme variant component COP10
Arabidopsis thaliana, MapMan bin assignment (MapMan store resource 532)

Identifier: 19.2.2.8.3.3.1
Parent bin: Protein homeostasis > ubiquitin-proteasome system > ubiquitin-fold protein conjugation > Cullin-based ubiquitylation complexes > CUL4-DDB1 E3 ubiquitin ligase complexes > COP10-DET1 module

Genes assigned to this bin (1):
- FUS9 (Ubiquitin-conjugating enzyme family protein)
